# Amyotrophic lateral sclerosis - Myotis yumanensis (Yuma myotis)
KEGG pathway myum05014
Organism: Myotis yumanensis (Yuma myotis) (Eukaryotes > Animals > Mammals > Chiroptera)
Projected from a reference pathway through KEGG orthologs, so not all of it need apply to this organism.
Class: Human Diseases > Neurodegenerative disease

Amyotrophic lateral sclerosis (ALS) is a neurodegenerative disorder characterized by a progressive degeneration of motor neurons in the brain and spinal cord. In 90% of patients, ALS is sporadic, with no clear genetic linkage. On the other hand, the remaining 10% of cases show familial inheritance, with mutations in SOD1, TDP43(TARDBP), FUS, or C9orf72 genes being the most frequent causes. In spite of such difference, familial ALS and sporadic ALS have similarities in their pathological features. Proposed disease mechanisms contributing to motor neuron degeneration in ALS are: impaired proteostasis, aberrant RNA processing, mitochondrial disfunction and oxidative stress, microglia activation, and axonal dysfunction.

Interactions and regulation (reference wiring, genes placed by orthology):
- APAF1 activates CASP9.
- CASP9 activates CASP3.
- 139018515 [CASP1] activates BID.
- TARDBP inhibits NDUFV1 group (NDUFV1, NDUFV2, NDUFV3, NDUFA2, NDUFA3, COXFA4L2, COXFA4, NDUFA5, NDUFA6, NDUFA7, NDUFA8, NDUFA9, NDUFA10, NDUFAB1, NDUFA11, NDUFA12, NDUFA13, NDUFB2, NDUFB3, NDUFB4, NDUFB5, NDUFB6, NDUFB7, NDUFB8, NDUFB9, NDUFB10, NDUFB11, NDUFS1, NDUFS2, NDUFS3, NDUFS4, NDUFS5, NDUFS6, NDUFS7, NDUFS8, NDUFC1, NDUFC2, 139006792 [NDUFA1]).
- BCL2L1 has lost its interaction with 138995397 [CYC]/139022150 [CYC].
- 138995397 [CYC]/139022150 [CYC] activates CASP9.
- BAX indirectly activates 138995397 [CYC]/139022150 [CYC].
- BAD indirectly activates 138995397 [CYC]/139022150 [CYC].
- BCL2 binds SOD1.
- SOD1 activates Superoxide/Hydrogen peroxide/Peroxynitrite.
- SOD1 inhibits BCL2, TOMM40L/TOMM40 and VDAC1.
- SOD1 indirectly inhibits SDHA group (SDHA, SDHB, SDHC, SDHD, 139020517 [SDHD]) and COX4I1 group (COX4I1, COX4I2, COX5A, COX5B, COX6A1, COX6A2, COX6B1, COX6B2, COX6C, COX7A1, COX7A2, COX7A2L, COX7B2, COX7C, COX8A, 139016189 [COX6B], 139008149 [COX6C], 139002152 [COX7B]).
- Superoxide/Hydrogen peroxide/Peroxynitrite inhibits SLC1A2.
- BCL2 has lost its interaction with 138995397 [CYC]/139022150 [CYC].
- ALS2 binds RAC1.
- ALS2 has lost its interaction with RAB5A.
- NOS2 activates Nitric oxide.
- PINK1 activates PRKN.
- The complex of TBK1 + TANK activates SMCR8 by phosphorylation.
- The complex of TBK1 + TANK has lost its interaction with OPTN and SQSTM1.
- SQSTM1 has lost its interaction with MAP1LC3B/MAP1LC3A.
- OPTN has lost its interaction with MAP1LC3B/MAP1LC3A.
- MTOR inhibits the complex of ULK1/ULK2 + ATG13 + RB1CC1 + ATG101 by phosphorylation.
- The complex of C9orf72 + WDR41 + SMCR8 activates RAB8A.
- RAB1A has lost its interaction with C9orf72.
- C9orf72 has lost its interaction with the complex of ULK1/ULK2 + ATG13 + RB1CC1 + ATG101.
- AMBRA1 activates the complex of BECN1/BECN2/138999328 [BECN] + PIK3R4 + NRBF2 + PIK3C3 + ATG14 by phosphorylation.
- The complex of BECN1/BECN2/138999328 [BECN] + PIK3R4 + NRBF2 + PIK3C3 + ATG14 activates 1-Phosphatidyl-1D-myo-inositol 3-phosphate.
- 1-Phosphatidyl-1D-myo-inositol 3-phosphate activates WIPI1/WIPI2.
- ATG2B/ATG2A binds WIPI1/WIPI2.
- SOD1 inhibits the complex of PSMA6 group (PSMA6, PSMA2, PSMA4, PSMA7, PSMA8, PSMA5, PSMA1, PSMA3, PSMB6, PSMB7, PSMB3, PSMB2, PSMB5, PSMB1, PSMB4) + PSMC2 group (PSMC2, PSMC1, PSMC4, PSMC6, PSMC3, PSMC5, PSMD2, PSMD1, PSMD3, PSMD9, PSMD12, PSMD11, PSMD6, PSMD7, PSMD13, PSMD4, PSMD14, PSMD8, ADRM1, SEM1, 139009720 [PSMC1]) by phosphorylation.
- SOD1 has lost its interaction with PPP3CA group (PPP3CA, PPP3CC, PPP3CB, PPP3R1, PPP3R2).
- SOD1 inhibits DERL1.
- PPP3CA group has lost its interaction with TARDBP.
- TARDBP indirectly inhibits the complex of PSMA6 group + PSMC2 group.
- The complex of ULK1/ULK2 + ATG13 + ATG101 activates the complex of BECN1/BECN2/138999328 [BECN] + PIK3R4 + NRBF2 + PIK3C3 + ATG14 by phosphorylation.
- NCBP1 binds RNA.
- NXF1 binds RNA.
- NXT1 binds RNA.
- SRSF3/SRSF7/139000137 [SRSF7] binds RNA.
- PRKN activates TARDBP by ubiquitination.
- TARDBP has lost its interaction with RNA.
- FUS has lost its interaction with RNA.
- ATXN2/ATXN2L has lost its interaction with RNA.
- HNRNPA2B1/139002085 [HNRNPA1_3]/139005386 [HNRNPA1_3] has lost its interaction with RNA.
- L-Glutamate activates GRIA1 group (GRIA1, GRIA2, GRIN1, GRIN2A, GRIN2B, GRIN2C, GRIN2D).
- SOD1 inhibits HSPA5 by phosphorylation.
- HSPA5 inhibits ATF6, ERN1 and EIF2AK3 by phosphorylation.
- ERN1 activates XBP1 and TRAF2.
- TRAF2 activates MAP3K5 and 139017504 [CASP12].
- ATF6 induces expression of DDIT3.
- EIF2AK3 activates EIF2S1.
- EIF2S1 activates ATF4.
- ATF4 induces expression of DDIT3.
- CHCHD10 has lost its interaction with TARDBP.
- VAPB inhibits ATF6 by phosphorylation.
- TNF activates TNFRSF1A/TNFRSF1B.
- TNFRSF1A/TNFRSF1B activates DAXX.
- DAXX activates MAP3K5.
- MAP3K5 activates MAP2K3 and MAP2K6 by phosphorylation.
- MAP2K6 activates MAPK11 group (MAPK11, MAPK12, MAPK13, MAPK14) by phosphorylation.
- MAPK11 group phosphorylates NEFL, NEFM and NEFH.
- NEFH inhibits KIF5A group (KIF5A, KIF5C, KIF5B, KLC3, KLC1, KLC4, KLC2).
- NEFM inhibits KIF5A group.
- NEFL inhibits KIF5A group.
- MAP2K3 activates MAPK11 group by phosphorylation.
- NOS1 activates Nitric oxide.
- NRG1/NRG2/NRG3 has lost its interaction with ERBB4.
- Copper activates SOD1.
- SOD1 activates Hydrogen peroxide.
- GPX1 group (GPX1, GPX7, GPX8, GPX3, GPX2, 139013301 [gpx]) activates H2O.
- CAT activates H2O.
- SOD1 activates Hydroxyl radical.
- Hydroxyl radical inhibits NEFL, NEFM and NEFH.
- SOD1 inhibits NEFL.
- PRPH binds NEFL, NEFM and NEFH.
- SOD1 inhibits the complex of DCTN1 group (DCTN1, DCTN2, DCTN3, DCTN4, DCTN5, DCTN6, ACTR1B, ACTR1A, ACTR10, 139004441 [DCTN6]) + DNAH1 group (DNAH1, DNAH12, DNAH2, DNAH9, DNAH17, DNAH10, DNAH14, DNAH5, DNAH3, DNAH8, DNAH7, DNAH11, DNAH6, DNAI1, DNAI2, DNAL1, DNAL4, 138999155 [DNAL4]).

Genes:
- SDHA (139008598): succinate dehydrogenase (ubiquinone) flavoprotein subunit [K00234; EC 1.3.5.1]
- SDHB (139002922): succinate dehydrogenase (ubiquinone) iron-sulfur subunit [K00235; EC 1.3.5.1]
- SDHC (138996297): succinate dehydrogenase (ubiquinone) cytochrome b560 subunit [K00236]
- SDHD (139017519): succinate dehydrogenase (ubiquinone) membrane anchor subunit [K00237]
- 139020517: succinate dehydrogenase (ubiquinone) membrane anchor subunit [K00237]
- UQCRFS1 (138996967): ubiquinol-cytochrome c reductase iron-sulfur subunit [K00411; EC 7.1.1.8]
- CYC1 (138993337): ubiquinol-cytochrome c reductase cytochrome c1 subunit [K00413]
- UQCRC1 (138992430): ubiquinol-cytochrome c reductase core subunit 1 [K00414]
- UQCRC2 (139009402): ubiquinol-cytochrome c reductase core subunit 2 [K00415]
- UQCRH (139003231): ubiquinol-cytochrome c reductase subunit 6 [K00416]
- UQCRB (138993091): cytochrome b-c1 complex subunit 7 [K00417]
- UQCRQ (139011678): ubiquinol-cytochrome c reductase subunit 8 [K00418]
- UQCR10 (138997560): ubiquinol-cytochrome c reductase subunit 9 [K00419]
- UQCR11 (139010785): ubiquinol-cytochrome c reductase subunit 10 [K00420]
- GPX1 (138992277): glutathione peroxidase [K00432; EC 1.11.1.9]
- GPX7 (139003373): glutathione peroxidase [K00432; EC 1.11.1.9]
- GPX8 (139007991): glutathione peroxidase [K00432; EC 1.11.1.9]
- GPX3 (139010310): glutathione peroxidase [K00432; EC 1.11.1.9]
- GPX2 (139012410): glutathione peroxidase [K00432; EC 1.11.1.9]
- 139013301: glutathione peroxidase [K00432; EC 1.11.1.9]
- PIK3C3 (139014178): (RefSeq) phosphatidylinositol 3-kinase catalytic subunit type 3 [K00914; EC 2.7.1.137]
- 139018515: uncharacterized protein [K01370; EC 3.4.22.36]
- APAF1 (139007440): apoptotic protease-activating factor [K02084]
- ATP5PB (138996056): F-type H+-transporting ATPase subunit b [K02127]
- ATP5PF (139004188): F-type H+-transporting ATPase subunit 6 [K02131]
- ATP5F1A (139014187): F-type H+-transporting ATPase subunit alpha [K02132]
- ATP5F1B (139007014): F-type H+-transporting ATPase subunit beta [K02133; EC 7.1.2.2]
- ATP5F1D (139010774): F-type H+-transporting ATPase subunit delta [K02134]
- ATP5F1E (139013587): F-type H+-transporting ATPase subunit epsilon [K02135]
- ATP5F1C (138992719): F-type H+-transporting ATPase subunit gamma [K02136]
- ATP5PO (139004319): F-type H+-transporting ATPase subunit O [K02137]
- ATP5PD (138994594): F-type H+-transporting ATPase subunit d [K02138]
- BAD (139018700): Bcl-2-antagonist of cell death [K02158]
- BAX (138999802): apoptosis regulator BAX [K02159]
- BCL2 (139013922): apoptosis regulator Bcl-2 [K02161]
- CASP3 (139005903): caspase 3 [K02187; EC 3.4.22.56]
- COX4I1 (138997167): cytochrome c oxidase subunit 4 [K02263]
- COX4I2 (139014527): cytochrome c oxidase subunit 4 [K02263]
- COX5A (139020488): cytochrome c oxidase subunit 5a [K02264]
- COX5B (139020168): cytochrome c oxidase subunit 5b [K02265]
- COX6A1 (138997802): cytochrome c oxidase subunit 6a [K02266]
- COX6A2 (139009359): cytochrome c oxidase subunit 6a [K02266]
- COX6B1 (138996961): cytochrome c oxidase subunit 6b [K02267]
- COX6B2 (138999918): cytochrome c oxidase subunit 6b [K02267]
- 139016189: cytochrome c oxidase subunit 6b [K02267]
- COX6C (138992961): cytochrome c oxidase subunit 6c [K02268]
- 139008149: cytochrome c oxidase subunit 6c [K02268]
- COX7A1 (138997059): cytochrome c oxidase subunit 7a [K02270]
- COX7A2 (139012380): cytochrome c oxidase subunit 7a [K02270]
- COX7A2L (139019851): cytochrome c oxidase subunit 7a [K02270]
- 139002152: cytochrome c oxidase subunit 7b [K02271]
- COX7B2 (139007286): cytochrome c oxidase subunit 7b [K02271]
- COX7C (139008733): cytochrome c oxidase subunit 7c [K02272]
- COX8A (139018684): cytochrome c oxidase subunit 8 [K02273]
- DAXX (139012621): death-associated protein 6 [K02308]
- PSMA1 (139019059): 20S proteasome subunit alpha 6 [K02725; EC 3.4.25.1]
- PSMA2 (139016543): 20S proteasome subunit alpha 2 [K02726; EC 3.4.25.1]
- PSMA3 (139012863): 20S proteasome subunit alpha 7 [K02727; EC 3.4.25.1]
- PSMA4 (138998343): 20S proteasome subunit alpha 3 [K02728; EC 3.4.25.1]
- PSMA5 (138996362): 20S proteasome subunit alpha 5 [K02729; EC 3.4.25.1]
- PSMA6 (139018942): 20S proteasome subunit alpha 1 [K02730; EC 3.4.25.1]
- PSMA7 (139013579): (RefSeq) proteasome subunit alpha type-7 [K02731; EC 3.4.25.1]
- PSMA8 (139014692): (RefSeq) proteasome subunit alpha-type 8 isoform X1 [K02731; EC 3.4.25.1]
- PSMB1 (139012015): 20S proteasome subunit beta 6 [K02732; EC 3.4.25.1]
- PSMB2 (139003165): 20S proteasome subunit beta 4 [K02734; EC 3.4.25.1]
- PSMB3 (138994191): 20S proteasome subunit beta 3 [K02735; EC 3.4.25.1]
- PSMB4 (138996384): 20S proteasome subunit beta 7 [K02736; EC 3.4.25.1]
- PSMB5 (139017841): 20S proteasome subunit beta 5 [K02737; EC 3.4.25.1]
- PSMB6 (138993654): 20S proteasome subunit beta 1 [K02738; EC 3.4.25.1]
- PSMB7 (139020786): 20S proteasome subunit beta 2 [K02739; EC 3.4.25.1]
- PSMD2 (139004043): 26S proteasome regulatory subunit N1 [K03028]
- PSMD4 (138995848): 26S proteasome regulatory subunit N10 [K03029]
- PSMD14 (139015285): 26S proteasome regulatory subunit N11 [K03030]
- PSMD8 (138996692): 26S proteasome regulatory subunit N12 [K03031]
- PSMD1 (139015099): 26S proteasome regulatory subunit N2 [K03032]
- PSMD3 (138993872): 26S proteasome regulatory subunit N3 [K03033]
- PSMD12 (138993655): 26S proteasome regulatory subunit N5 [K03035]
- PSMD11 (138993665): 26S proteasome regulatory subunit N6 [K03036]
- PSMD6 (138992266): 26S proteasome regulatory subunit N7 [K03037]
- PSMD7 (138997372): 26S proteasome regulatory subunit N8 [K03038]
- PSMD13 (139018633): 26S proteasome regulatory subunit N9 [K03039]
- PSMC2 (139016492): 26S proteasome regulatory subunit T1 [K03061]
- 139009720: 26S proteasome regulatory subunit T2 [K03062]
- PSMC1 (139010498): 26S proteasome regulatory subunit T2 [K03062]
- PSMC4 (138996841): 26S proteasome regulatory subunit T3 [K03063]
- PSMC6 (139013543): 26S proteasome regulatory subunit T4 [K03064]
- PSMC3 (139018933): 26S proteasome regulatory subunit T5 [K03065]
- PSMC5 (138994880): 26S proteasome regulatory subunit T6 [K03066]
- TNF (139013297): tumor necrosis factor isoform X1 [K03156]
- TNFRSF1A (139007415): tumor necrosis factor receptor superfamily member 1A [K03158]
- TRAF2 (139020579): TNF receptor-associated factor 2 [K03173; EC 2.3.2.27]
- EIF2S1 (139012308): (RefSeq) eukaryotic translation initiation factor 2 subunit 1 [K03237]
- CAT (139018859): catalase [K03781; EC 1.11.1.6]
- NDUFS1 (139014952): NADH dehydrogenase (ubiquinone) Fe-S protein 1 [K03934; EC 7.1.1.2]
- NDUFS2 (138996280): NADH dehydrogenase (ubiquinone) Fe-S protein 2 [K03935; EC 7.1.1.2]
- NDUFS3 (139018938): NADH dehydrogenase (ubiquinone) Fe-S protein 3 [K03936; EC 7.1.1.2]
- NDUFS4 (139008475): NADH dehydrogenase (ubiquinone) Fe-S protein 4 [K03937]
- NDUFS5 (139003204): NADH dehydrogenase (ubiquinone) Fe-S protein 5 [K03938]
- NDUFS6 (139008584): NADH dehydrogenase (ubiquinone) Fe-S protein 6 [K03939]
- NDUFS7 (139010768): NADH dehydrogenase (ubiquinone) Fe-S protein 7 [K03940; EC 7.1.1.2]
- NDUFS8 (139018830): NADH dehydrogenase (ubiquinone) Fe-S protein 8 [K03941; EC 7.1.1.2]
- NDUFV1 (139018821): NADH dehydrogenase (ubiquinone) flavoprotein 1 [K03942; EC 7.1.1.2]
- NDUFV2 (139014018): NADH dehydrogenase (ubiquinone) flavoprotein 2 [K03943; EC 7.1.1.2]
- NDUFV3 (139004257): NADH dehydrogenase (ubiquinone) flavoprotein 3 [K03944]
- 139006792: NADH dehydrogenase (ubiquinone) 1 alpha subcomplex subunit 1 [K03945]
- NDUFA2 (139010413): NADH dehydrogenase (ubiquinone) 1 alpha subcomplex subunit 2 [K03946]
- NDUFA3 (139000073): NADH dehydrogenase (ubiquinone) 1 alpha subcomplex subunit 3 [K03947]
- COXFA4L2 (139006996): NADH dehydrogenase (ubiquinone) 1 alpha subcomplex subunit 4 [K03948]
- COXFA4 (139016964): NADH dehydrogenase (ubiquinone) 1 alpha subcomplex subunit 4 [K03948]
- NDUFA5 (139016165): NADH dehydrogenase (ubiquinone) 1 alpha subcomplex subunit 5 [K03949]
- NDUFA6 (139007623): NADH dehydrogenase (ubiquinone) 1 alpha subcomplex subunit 6 [K03950]
- NDUFA7 (139011246): NADH dehydrogenase (ubiquinone) 1 alpha subcomplex subunit 7 [K03951]
- NDUFA8 (139020836): NADH dehydrogenase (ubiquinone) 1 alpha subcomplex subunit 8 [K03952]
- NDUFA9 (139006835): NADH dehydrogenase (ubiquinone) 1 alpha subcomplex subunit 9 [K03953]
- NDUFA10 (139015153): NADH dehydrogenase (ubiquinone) 1 alpha subcomplex subunit 10 [K03954]
- NDUFAB1 (139009384): NADH dehydrogenase (ubiquinone) 1 alpha/beta subcomplex 1, acyl-carrier protein [K03955]
- NDUFA11 (139010879): NADH dehydrogenase (ubiquinone) 1 alpha subcomplex subunit 11 [K03956]
- NDUFB2 (139016260): NADH dehydrogenase (ubiquinone) 1 beta subcomplex subunit 2 [K03958]
- NDUFB3 (139014911): NADH dehydrogenase (ubiquinone) 1 beta subcomplex subunit 3 [K03959]
- NDUFB4 (139003879): NADH dehydrogenase (ubiquinone) 1 beta subcomplex subunit 4 [K03960]
- NDUFB5 (139004076): NADH dehydrogenase (ubiquinone) 1 beta subcomplex subunit 5 [K03961]
- NDUFB6 (139021135): NADH dehydrogenase (ubiquinone) 1 beta subcomplex subunit 6 [K03962]
- NDUFB7 (139011005): NADH dehydrogenase (ubiquinone) 1 beta subcomplex subunit 7 [K03963]
- NDUFB8 (139021809): NADH dehydrogenase (ubiquinone) 1 beta subcomplex subunit 8 [K03964]
- NDUFB9 (138993183): NADH dehydrogenase (ubiquinone) 1 beta subcomplex subunit 9 [K03965]
- NDUFB10 (139009187): NADH dehydrogenase (ubiquinone) 1 beta subcomplex subunit 10 [K03966]
- NDUFC1 (139010576): NADH dehydrogenase (ubiquinone) 1 subunit C1 [K03967]
- NDUFC2 (139017373): NADH dehydrogenase (ubiquinone) 1 subunit C2 [K03968]
- PPP3CA (138993020): serine/threonine-protein phosphatase 2B catalytic subunit [K04348; EC 3.1.3.16]
- PPP3CC (139011196): serine/threonine-protein phosphatase 2B catalytic subunit [K04348; EC 3.1.3.16]
- PPP3CB (139022023): serine/threonine-protein phosphatase 2B catalytic subunit [K04348; EC 3.1.3.16]
- ATF4 (139007581): cyclic AMP-dependent transcription factor ATF-4 [K04374]
- RAC1 (139010182): (RefSeq) ras-related C3 botulinum toxin substrate 1 isoform X1 [K04392]
- CASP9 (139002900): caspase 9 [K04399; EC 3.4.22.62]
- MAP3K5 (139012195): mitogen-activated protein kinase kinase kinase 5 [K04426; EC 2.7.11.25]
- MAP2K3 (138995131): mitogen-activated protein kinase kinase 3 [K04432; EC 2.7.12.2]
- MAP2K6 (138993766): mitogen-activated protein kinase kinase 6 [K04433; EC 2.7.12.2]
- MAPK11 (139005829): p38 MAP kinase [K04441; EC 2.7.11.24]
- MAPK12 (139007681): p38 MAP kinase [K04441; EC 2.7.11.24]
- MAPK13 (139012572): p38 MAP kinase [K04441; EC 2.7.11.24]
- MAPK14 (139012574): p38 MAP kinase [K04441; EC 2.7.11.24]
- TP53 (138994016): tumor protein p53 [K04451]
- DDIT3 (139006990): DNA damage-inducible transcript 3 [K04452]
- UBQLN4 (138995369): (RefSeq) ubiquilin-4 [K04523]
- UBQLN3 (139018102): (RefSeq) ubiquilin-3 [K04523]
- UBQLN1 (139021158): (RefSeq) ubiquilin-1 isoform X1 [K04523]
- PRKN (139012043): (RefSeq) E3 ubiquitin-protein ligase parkin isoform X1 [K04556; EC 2.3.2.31]
- SOD1 (139004342): superoxide dismutase, Cu-Zn family [K04565; EC 1.15.1.1]
- CCS (139018792): copper chaperone for superoxide dismutase [K04569]
- BCL2L1 (139013791): Bcl-2-like 1 (apoptosis regulator Bcl-X) [K04570]
- NEFL (139011215): neurofilament light polypeptide [K04572]
- NEFM (139011214): neurofilament medium polypeptide (neurofilament 3) [K04573]
- NEFH (138997841): neurofilament heavy polypeptide [K04574]
- ALS2 (139014923): amyotrophic lateral sclerosis 2 protein [K04575]
- DCTN1 (139020016): (RefSeq) dynactin subunit 1 isoform X1 [K04648]
- BID (139006721): BH3 interacting domain death agonist [K04726]
- 139017504: caspase 12 [K04741; EC 3.4.22.-]
- ITPR3 (139012611): inositol 1,4,5-triphosphate receptor type 3 [K04960]
- ERBB4 (139014984): receptor tyrosine-protein kinase erbB-4 [K05085; EC 2.7.10.1]
- TNFRSF1B (139002884): tumor necrosis factor receptor superfamily member 1B [K05141]
- GRIA1 (139010296): glutamate receptor 1 [K05197]
- GRIA2 (139010663): glutamate receptor 2 [K05198]
- GRIN1 (139020598): glutamate receptor ionotropic, NMDA 1 [K05208]
- GRIN2A (139009062): glutamate receptor ionotropic, NMDA 2A [K05209]
- GRIN2B (139007316): glutamate receptor ionotropic, NMDA 2B [K05210]
- GRIN2C (138994566): glutamate receptor ionotropic, NMDA 2C [K05211]
- GRIN2D (138999735): glutamate receptor ionotropic, NMDA 2D [K05212]
- TBK1 (139006946): (RefSeq) serine\/threonine-protein kinase TBK1 [K05410; EC 2.7.11.10]
- NRG1 (139005975): (RefSeq) pro-neuregulin-1, membrane-bound isoform isoform X1 [K05455]
- NRG2 (139010424): neuregulin 2 [K05456]
- NRG3 (139022075): neuregulin 3 [K05457]
- SLC1A2 (139018865): solute carrier family 1 (glial high affinity glutamate transporter), member 2 [K05613]
- PINK1 (139002952): (RefSeq) serine\/threonine-protein kinase PINK1, mitochondrial [K05688; EC 2.7.11.1]
- ACTG1 (138995123): actin beta/gamma 1 [K05692]
- ACTB (139010167): actin beta/gamma 1 [K05692]
- PFN1 (138994119): (RefSeq) profilin-1 [K05759]
- PFN2 (139003742): (RefSeq) profilin-2 isoform X1 [K05759]
- PFN3 (139011695): (RefSeq) profilin-3 [K05759]
- PFN4 (139019391): (RefSeq) profilin-4 isoform X1 [K05759]
- VDAC1 (139010489): voltage-dependent anion channel protein 1 [K05862]
- PPP3R1 (139019962): serine/threonine-protein phosphatase 2B regulatory subunit [K06268]
- PPP3R2 (139020463): serine/threonine-protein phosphatase 2B regulatory subunit [K06268]
- ADRM1 (139013573): 26S proteasome regulatory subunit N13 [K06691]
- PSMD9 (138997775): 26S proteasome regulatory subunit N4 [K06693]
- MTOR (139002866): (RefSeq) serine\/threonine-protein kinase mTOR isoform X1 [K07203; EC 2.7.11.1]
- 139000999: tubulin beta [K07375]
- 139003667: tubulin beta [K07375]
- 139003669: tubulin beta [K07375]
- TUBB4A (139010897): tubulin beta [K07375]
- TUBB (139012736): tubulin beta [K07375]
- TUBB6 (139014031): tubulin beta [K07375]
- TUBB1 (139014401): tubulin beta [K07375]
- TUBB4B (139020606): tubulin beta [K07375]
- PRPH (139005548): peripherin [K07607]
- RAB1A (139019953): (RefSeq) ras-related protein Rab-1A [K07874]
- RAB5A (139022324): (RefSeq) ras-related protein Rab-5A [K07887]
- RAB8A (139011074): (RefSeq) ras-related protein Rab-8A [K07901]
- ULK2 (138994101): (RefSeq) serine\/threonine-protein kinase ULK2 isoform X1 [K08269; EC 2.7.11.1]
- ATG13 (139018913): (RefSeq) autophagy-related protein 13 isoform X1 [K08331]
- PIK3R4 (139022345): (RefSeq) phosphoinositide 3-kinase regulatory subunit 4 isoform X1 [K08333; EC 2.7.11.1]
- BECN1 (138994923): (RefSeq) beclin-1 isoform X1 [K08334]
- BECN2 (138999326): (RefSeq) beclin-2 [K08334]
- 138999328: beclin-2-like [K08334]
- 138995397: cytochrome c-like [K08738]
- 139022150: cytochrome c-like [K08738]
- ERN1 (138993792): serine/threonine-protein kinase/endoribonuclease IRE1 [K08852; EC 2.7.11.1, 3.1.26.-]
- EIF2AK3 (139003691): eukaryotic translation initiation factor 2-alpha kinase 3 [K08860; EC 2.7.11.1]
- XBP1 (138997662): (RefSeq) LOW QUALITY PROTEIN: X-box-binding protein 1 [K09027]
- ATF6 (138996206): cyclic AMP-dependent transcription factor ATF-6 alpha [K09054]
- TPR (138996223): nucleoprotein TPR [K09291]
- HSPA5 (139020776): (RefSeq) endoplasmic reticulum chaperone BiP [K09490; EC 5.6.1.10]
- KIF5A (139006983): (RefSeq) kinesin heavy chain [K10396; EC 5.6.1.3]
- KIF5C (139015329): (RefSeq) kinesin heavy chain [K10396; EC 5.6.1.3]
- KIF5B (139019827): (RefSeq) kinesin-1 heavy chain [K10396; EC 5.6.1.3]
- KLC3 (138999447): kinesin light chain [K10407]
- KLC1 (139008555): kinesin light chain [K10407]
- KLC4 (139012501): kinesin light chain [K10407]
- KLC2 (139018776): kinesin light chain [K10407]
- DNAH1 (138992183): dynein axonemal heavy chain [K10408]
- DNAH12 (138992235): dynein axonemal heavy chain [K10408]
- DNAH2 (138994030): dynein axonemal heavy chain [K10408]
- DNAH9 (138994940): dynein axonemal heavy chain [K10408]
- DNAH17 (138995067): dynein axonemal heavy chain [K10408]
- DNAH10 (138997782): dynein axonemal heavy chain [K10408]
- DNAH14 (138999344): dynein axonemal heavy chain [K10408]
- DNAH5 (139008553): dynein axonemal heavy chain [K10408]
- DNAH3 (139009409): dynein axonemal heavy chain [K10408]
- DNAH8 (139012538): dynein axonemal heavy chain [K10408]
- DNAH7 (139014877): dynein axonemal heavy chain [K10408]
- DNAH11 (139016403): dynein axonemal heavy chain [K10408]
- DNAH6 (139020044): dynein axonemal heavy chain [K10408]
- DNAI1 (139021093): dynein axonemal intermediate chain 1 [K10409]
- DNAL1 (139011627): dynein axonemal light chain 1 [K10411]
- 138999155: dynein axonemal light chain 4 [K10412]
- DNAL4 (139007568): dynein axonemal light chain 4 [K10412]
- DCTN2 (139006989): dynactin 2 [K10424]
- DCTN3 (139020497): dynactin 3 [K10425]
- DCTN4 (139010313): dynactin 4 [K10426]
- DCTN5 (139009383): dynactin 5 [K10427]
- 139004441: dynactin 6 [K10428]
- DCTN6 (139005964): dynactin 6 [K10428]
- MAP1LC3B (138997030): (RefSeq) microtubule-associated proteins 1A\/1B light chain 3B [K10435]
- MAP1LC3A (139013827): (RefSeq) microtubule-associated proteins 1A\/1B light chain 3A [K10435]
- SETX (139020669): ATP-dependent RNA/DNA helicase, senataxin [K10706; EC 5.6.2.5, 5.6.2.3]
- VAPB (139013596): (RefSeq) vesicle-associated membrane protein-associated protein B\/C [K10707]
- SEM1 (139016955): (RefSeq) 26S proteasome complex subunit SEM1 isoform X1 [K10881]
- DNAI2 (138993824): dynein axonemal intermediate chain 2 [K11143]
- NDUFB11 (139007633): NADH dehydrogenase (ubiquinone) 1 beta subcomplex subunit 11 [K11351]
- NDUFA12 (139005714): NADH dehydrogenase (ubiquinone) 1 alpha subcomplex subunit 12 [K11352]
- NDUFA13 (139011176): NADH dehydrogenase (ubiquinone) 1 alpha subcomplex subunit 13 [K11353]
- TOMM40L (138995606): mitochondrial import receptor subunit TOM40 [K11518]
- TOMM40 (139000139): mitochondrial import receptor subunit TOM40 [K11518]
- DERL1 (138993538): Derlin-1 [K11519]
- 139003698: E3 SUMO-protein ligase RanBP2 [K12172; EC 2.3.2.-]
- CHMP2B (139003772): (RefSeq) charged multivesicular body protein 2b isoform X1 [K12192]
- TANK (139015286): TRAF family member-associated NF-kappa-B activator [K12650]
- 139002085: heterogeneous nuclear ribonucleoprotein A1-like [K12741]
- 139005386: heterogeneous nuclear ribonucleoprotein A1-like [K12741]
- NCBP1 (139020989): nuclear cap-binding protein subunit 1 [K12882]
- SRSF3 (139012563): serine/arginine-rich splicing factor 3 [K12892]
- 139000137: serine/arginine-rich splicing factor 7 [K12896]
- SRSF7 (139019835): serine/arginine-rich splicing factor 7 [K12896]
- FUS (139009353): RNA-binding protein FUS [K13098]
- HNRNPA2B1 (139016424): heterogeneous nuclear ribonucleoprotein A2/B1 [K13158]
- MATR3 (139010432): matrin 3 [K13213]
- 139014932: matrin 3 [K13213]
- NOS1 (138997673): nitric-oxide synthase, brain [K13240; EC 1.14.13.39]
- NOS2 (138993670): nitric-oxide synthase, inducible [K13241; EC 1.14.13.39]
- VCP (139021085): (RefSeq) transitional endoplasmic reticulum ATPase [K13525]
- SEC13 (139022453): (RefSeq) protein SEC13 homolog isoform X1 [K14004]
- NXF1 (139018658): nuclear RNA export factor [K14284]
- NXT1 (139014447): NTF2-related export protein 1/2 [K14285]
- NUP50 (139007651): nuclear pore complex protein Nup50 [K14295]
- NUP153 (139003603): nuclear pore complex protein Nup153 [K14296]
- NUP98 (139017293): nuclear pore complex protein Nup98-Nup96 [K14297]
- RAE1 (139013602): mRNA export factor [K14298]
- SEH1L (139014041): (RefSeq) nucleoporin SEH1 isoform X1 [K14299]
- NUP133 (138999157): nuclear pore complex protein Nup133 [K14300]
- NUP107 (139006930): nuclear pore complex protein Nup107 [K14301]
- NUP37 (139005734): nuclear pore complex protein Nup37 [K14302]
- NUP160 (139018945): nuclear pore complex protein Nup160 [K14303]
- NUP85 (138994574): nuclear pore complex protein Nup85 [K14304]
- NUP43 (139012091): nuclear pore complex protein Nup43 [K14305]
- NUP62 (139000098): nuclear pore complex protein Nup62 [K14306]
- 139006433: nuclear pore complex protein Nup62 [K14306]
- NUP58 (139006791): nucleoporin p58/p45 [K14307]
- NUP54 (138994604): nuclear pore complex protein Nup54 [K14308]
- NUP93 (138996750): nuclear pore complex protein Nup93 [K14309]
- NUP205 (139016222): nuclear pore complex protein Nup205 [K14310]
- NUP188 (139020706): nuclear pore complex protein Nup188 [K14311]
- NUP155 (139008513): nuclear pore complex protein Nup155 [K14312]
- NUP35 (139015177): nuclear pore complex protein Nup53 [K14313]
- NUP210L (138995662): nuclear pore complex protein Nup210 [K14314]
- NUP210 (139003706): nuclear pore complex protein Nup210 [K14314]
- NDC1 (139003386): nucleoporin NDC1 [K14315]
- POM121L2 (138995715): nuclear pore complex protein Nup121 [K14316]
- 139002252: nuclear pore complex protein Nup121 [K14316]
- POM121C (139008953): nuclear pore complex protein Nup121 [K14316]
- NUP214 (139020676): nuclear pore complex protein Nup214 [K14317]
- NUP88 (138994077): nuclear pore complex protein Nup88 [K14318]
- SQSTM1 (139011296): (RefSeq) sequestosome-1 [K14381]
- ACTR1B (139020167): centractin [K16575]
- ACTR1A (139021780): centractin [K16575]
- ACTR10 (139012881): actin-related protein 10 [K16576]
- 139003746: angiogenin-like [K16631; EC 3.1.27.-]
- 139003755: angiogenin-like isoform X1 [K16631; EC 3.1.27.-]
- 139003845: angiogenin-like [K16631; EC 3.1.27.-]
- ANXA7 (139022022): annexin A7/11 [K17095]
- ANXA11 (139022053): annexin A7/11 [K17095]
- RB1CC1 (138993192): (RefSeq) RB1-inducible coiled-coil protein 1 isoform X1 [K17589]
- ATG14 (139013109): (RefSeq) beclin 1-associated autophagy-related key regulator [K17889]
- ATG2B (139008888): (RefSeq) autophagy-related protein 2 homolog B [K17906]
- ATG2A (139018721): (RefSeq) autophagy-related protein 2 homolog A isoform X1 [K17906]
- WIPI1 (138994492): (RefSeq) WD repeat domain phosphoinositide-interacting protein 1 [K17908]
- WIPI2 (139010164): (RefSeq) WD repeat domain phosphoinositide-interacting protein 2 isoform X1 [K17908]
- AMBRA1 (139018909): (RefSeq) activating molecule in BECN1-regulated autophagy protein 1 isoform X1 [K17985]
- 138998867: nucleoporin GLE1 [K18723]
- GLE1 (139020724): nucleoporin GLE1 [K18723]
- SPG11 (139015996): spatacsin [K19026]
- ATG101 (139007111): (RefSeq) autophagy-related protein 101 [K19730]
- OPTN (139019348): (RefSeq) optineurin isoform X1 [K19946]
- SIGMAR1 (139021091): sigma non-opioid intracellular receptor [K20719]
- MCU (139022008): calcium uniporter protein, mitochondrial [K20858]
- NRBF2 (139021949): (RefSeq) nuclear receptor-binding factor 2 isoform X1 [K21246]
- ULK1 (138997758): (RefSeq) serine\/threonine-protein kinase ULK1 [K21357; EC 2.7.11.1]
- CHCHD10 (138998192): coiled-coil-helix-coiled-coil-helix domain-containing protein 10 [K22759]
- FIG4 (139012265): phosphatidylinositol 3,5-bisphosphate 5-phosphatase [K22913; EC 3.1.3.-]
- TARDBP (139002863): TAR DNA-binding protein 43 [K23600]
- C9orf72 (138998811): (RefSeq) guanine nucleotide exchange factor C9orf72 homolog [K23609]
- WDR41 (139008694): (RefSeq) WD repeat-containing protein 41 [K23610]
- SMCR8 (138994798): (RefSeq) guanine nucleotide exchange protein SMCR8 [K23611]
- ATXN2 (138997613): ataxin-2 [K23625]
- ATXN2L (139009260): ataxin-2 [K23625]
